A KEGG organism pathway
Organism: Apodemus sylvaticus (European woodmouse) (Eukaryotes > Animals > Mammals > Rodents)
Genes are placed on KEGG's reference pathway by orthology. The organism may not use every step.

[Interactions and regulation (reference wiring, genes placed by orthology)]
Cholic acid/Chenodeoxycholate/Taurocholate binds Nr1h4.
Nr1h4 binds Rxra.
Nr1h4 induces expression of Nr0b2, Abcb11 and Abcc2.
Nr0b2 represses expression of 127679809 [CYP7A1], Slco1b3/127677744 [SLCO1A]/127679377 [SLCO1A] and Slc10a1.
Nr1h4 induces expression of 127678298 [ABCB4] and Slc51a.
Sct activates Sctr.
Sctr activates 127684725 [GNAS]/127686338 [GNAS]/127686341 [GNAS].
127684725 [GNAS]/127686338 [GNAS]/127686341 [GNAS] activates Adcy1 group (Adcy1, Adcy2, Adcy3, Adcy4, Adcy5, Adcy6, Adcy7, Adcy8, Adcy9).
Adcy1 group activates 3',5'-Cyclic AMP.
3',5'-Cyclic AMP activates Prkaca/Prkacb.
Prkaca/Prkacb activates Cftr.

[Genes]
Hmgcr (127666739): hydroxymethylglutaryl-CoA reductase (NADPH) [K00021; EC 1.1.1.34]
127679809: cholesterol 7alpha-monooxygenase [K00489; EC 1.14.14.23]
127692726: UDP-glucuronosyltransferase 1A3-like [K00699; EC 2.4.1.17]
127692817: UDP-glucuronosyltransferase 1A9-like [K00699; EC 2.4.1.17]
127695999: UDP-glucuronosyltransferase 2B17-like isoform X1 [K00699; EC 2.4.1.17]
127696036: UDP-glucuronosyltransferase 2B17-like isoform X1 [K00699; EC 2.4.1.17]
127696099: UDP-glucuronosyltransferase 2B1-like [K00699; EC 2.4.1.17]
127696248: UDP-glucuronosyltransferase 2B31-like [K00699; EC 2.4.1.17]
127696524: UDP-glucuronosyltransferase 2B7-like isoform X1 [K00699; EC 2.4.1.17]
Fxyd2 (127689142): (RefSeq) sodium/potassium-transporting ATPase subunit gamma isoform X1 [K01538]
Atp1a3 (127673365): (RefSeq) sodium/potassium-transporting ATPase subunit alpha-3 [K01539; EC 7.2.2.13]
Atp1a1 (127682892): (RefSeq) sodium/potassium-transporting ATPase subunit alpha-1 [K01539; EC 7.2.2.13]
127697461: sodium/potassium-transporting ATPase subunit alpha-2 [K01539; EC 7.2.2.13]
Atp1b4 (127675654): sodium/potassium-transporting ATPase subunit beta [K01540]
Atp1b3 (127688701): sodium/potassium-transporting ATPase subunit beta [K01540]
Atp1b2 (127694732): sodium/potassium-transporting ATPase subunit beta [K01540]
Atp1b1 (127697191): sodium/potassium-transporting ATPase subunit beta [K01540]
127677744: solute carrier organic anion transporter family member 1A1-like isoform X1 [K03460]
127679377: solute carrier organic anion transporter family member 1A5 isoform X1 [K03460]
Prkaca (127671704): (RefSeq) cAMP-dependent protein kinase catalytic subunit alpha [K04345; EC 2.7.11.11]
Prkacb (127682569): (RefSeq) cAMP-dependent protein kinase catalytic subunit beta isoform X1 [K04345; EC 2.7.11.11]
Sctr (127697346): (RefSeq) secretin receptor [K04588]
127684725: neuroendocrine secretory protein 55 [K04632]
127686338: guanine nucleotide-binding protein G(s) subunit alpha isoforms XLas [K04632]
127686341: guanine nucleotide-binding protein G(s) subunit alpha isoform X1 [K04632]
127663645: potassium intermediate/small conductance calcium-activated channel subfamily N member 2 [K04943]
Cftr (127678380): cystic fibrosis transmembrane conductance regulator [K05031; EC 5.6.1.6]
Slco1b3 (127677740): solute carrier organic anion transporter family, member 1B [K05043]
Sct (127678615): secretin [K05263]
127678299: ATP-dependent translocase ABCB1 [K05658; EC 7.6.2.2]
127678300: ATP-dependent translocase ABCB1 isoform X1 [K05658; EC 7.6.2.2]
127678298: ATP-binding cassette, subfamily B (MDR/TAP), member 4 [K05659; EC 7.6.2.2]
Abcb11 (127684771): (RefSeq) bile salt export pump [K05664]
Abcc2 (127687108): ATP-binding cassette, subfamily C (CFTR/MRP), member 2 [K05666]
Abcc3 (127693779): ATP-binding cassette, subfamily C (CFTR/MRP), member 3 [K05667]
Abcc4 (127691051): ATP-binding cassette, subfamily C (CFTR/MRP), member 4 [K05673]
127678681: broad substrate specificity ATP-binding cassette transporter ABCG2 [K05681]
Abcg5 (127686758): ATP-binding cassette, subfamily G (WHITE), member 5 (sterolin 1) [K05683]
Abcg8 (127686759): ATP-binding cassette, subfamily G (WHITE), member 8 (sterolin 2) [K05684]
Slc9a1 (127681410): solute carrier family 9 (sodium/hydrogen exchanger), member 1 [K05742]
Slc2a1 (127681181): MFS transporter, SP family, solute carrier family 2 (facilitated glucose transporter), member 1 [K07299]
Adcy1 (127696442): adenylate cyclase 1 [K08041; EC 4.6.1.1]
Adcy2 (127666926): adenylate cyclase 2 [K08042; EC 4.6.1.1]
Adcy3 (127687495): adenylate cyclase 3 [K08043; EC 4.6.1.1]
Adcy4 (127691508): adenylate cyclase 4 [K08044; EC 4.6.1.1]
Adcy5 (127665838): adenylate cyclase 5 [K08045; EC 4.6.1.1]
Adcy6 (127667497): adenylate cyclase 6 [K08046; EC 4.6.1.1]
Adcy7 (127671874): adenylate cyclase 7 [K08047; EC 4.6.1.1]
Adcy8 (127668054): adenylate cyclase 8 [K08048; EC 4.6.1.1]
Adcy9 (127694074): adenylate cyclase 9 [K08049; EC 4.6.1.1]
127673924: MFS transporter, OCT family, solute carrier family 22 (organic cation transporter), member 1 [K08198]
Slc22a7 (127691951): MFS transporter, OCT family, solute carrier family 22 (organic anion transporter), member 7 [K08204]
Slc22a8 (127678358): MFS transporter, OCT family, solute carrier family 22 (organic anion transporter), member 8 [K08205]
Rxra (127685123): retinoid X receptor alpha [K08524]
Nr1h4 (127670815): farnesoid X receptor [K08537]
Nr0b2 (127681422): nuclear receptor subfamily 0 group B member 2 [K08563]
Slc27a5 (127675056): solute carrier family 27 (fatty acid transporter), member 5 [K08748; EC 6.2.1.7]
Aqp1 (127678652): (RefSeq) aquaporin-1 [K09864]
Aqp4 (127663760): aquaporin-4 [K09866]
Aqp8 (127679161): aquaporin-8 [K09869]
Aqp9 (127688846): aquaporin-9 [K09877]
Slc9a3 (127666572): solute carrier family 9 (sodium/hydrogen exchanger), member 3 [K12040]
Ldlr (127689333): low-density lipoprotein receptor [K12473]
Slc4a4 (127696279): solute carrier family 4 (sodium bicarbonate cotransporter), member 4 [K13575]
Slc4a2 (127678211): solute carrier family 4 (anion exchanger), member 2 [K13855]
Slc4a5 (127678836): (RefSeq) electrogenic sodium bicarbonate cotransporter 4 isoform X1 [K13857]
Scarb1 (127672620): (RefSeq) scavenger receptor class B member 1 [K13885]
127670210: sodium/glucose cotransporter 1-like [K14158]
Slc5a1 (127696570): (RefSeq) sodium/glucose cotransporter 1 [K14158]
Slc10a1 (127687178): solute carrier family 10 (sodium/bile acid cotransporter), member 1 [K14341]
Slc10a2 (127668910): solute carrier family 10 (sodium/bile acid cotransporter), member 2 [K14342]
Nceh1 (127683464): neutral cholesterol ester hydrolase 1 [K14349; EC 3.1.1.-]
Slc51a (127665546): organic solute transporter subunit alpha [K14360]
Ca2 (127683514): (RefSeq) carbonic anhydrase 2 isoform X1 [K18245; EC 4.2.1.1]

Name of this pathway: Bile secretion - Apodemus sylvaticus (European woodmouse)
KEGG pathway asyl04976
Class: Organismal Systems > Digestive system
